Pathway: beta-Alanine metabolism - Pseudomyxococcus flavus
KEGG pathway pfly00410
Organism: Pseudomyxococcus flavus (Prokaryotes > Bacteria > Myxococcota > Pseudomyxococcus)
Derived from the reference map by orthology, which does not show that the pathway is active here.
Only part of this genome's gene assignments is listed here.
Class: Metabolism > Metabolism of other amino acids

Reactions:
* Propenoyl-CoA <=> 3-Hydroxypropionyl-CoA. 3-Hydroxypropionyl-CoA <=> Propenoyl-CoA + H2O (R03045, EC 4.2.1.17). Catalysed by 3-hydroxyacyl-CoA dehydrogenase / enoyl-CoA hydratase / 3-hydroxybutyryl-CoA epimerase: VZL07_11705.
* beta-Alanine => Pantothenate. ATP + (R)-Pantoate + beta-Alanine <=> AMP + Diphosphate + Pantothenate (R02473, EC 6.3.2.1). Catalysed by pantoate--beta-alanine ligase: panC (VZL07_24745).
* L-Aspartate => beta-Alanine. L-Aspartate <=> beta-Alanine + CO2 (R00489, EC 4.1.1.11). Catalysed by aspartate 1-decarboxylase: panD (VZL07_10855).
